Cell cycle organisation > mitosis and meiosis > sister chromatid separation > meiosis II spindle orientation > regulatory protein (JASON)
Lotus japonicus, MapMan bin assignment (PLAZA 5.0)

Identifier: 13.3.4.6.1
Parent bin: Cell cycle organisation > mitosis and meiosis > sister chromatid separation > meiosis II spindle orientation

Genes assigned to this bin (2):
- Lj6g0022221
- LjContig00049g0008406
